Protoporphyrin-IX biosynthesis in Agrilutibacter terrestris

Class: Porphyrin-containing compound metabolism. Proteins placed by automatic annotation (unreviewed entries).

Sub-pathway: 5-aminolevulinate from L-glutamyl-tRNA(Glu)
Step 1 of 2: glutamyl-tRNA reductase (EC 1.2.1.70). Genes: hemA (H8B22_10290, A0A7H0FV27)
  (S)-4-amino-5-oxopentanoate + tRNA(Glu) + NADP(+) = L-glutamyl-tRNA(Glu) + NADPH + H(+) [RHEA:12344]
Step 2 of 2: glutamate-1-semialdehyde 2,1-aminomutase (EC 5.4.3.8). Genes: hemL (H8B22_04705, A0A7H0FZQ0)
  (S)-4-amino-5-oxopentanoate = 5-aminolevulinate [RHEA:14265]

Sub-pathway: coproporphyrinogen-III from 5-aminolevulinate
Step 1 of 4: porphobilinogen synthase (EC 4.2.1.24). Genes: hemB (H8B22_08305, A0A7H0FU19)
  2 5-aminolevulinate = porphobilinogen + 2 H2O + H(+) [RHEA:24064]
Step 2 of 4: hydroxymethylbilane synthase (EC 2.5.1.61). Genes: hemC (H8B22_08980, A0A7H0FUE2)
  4 porphobilinogen + H2O = hydroxymethylbilane + 4 NH4(+) [RHEA:13185]
Step 3 of 4: uroporphyrinogen-III synthase (EC 4.2.1.75). Genes: H8B22_06885 (A0A7H0G0U7)
  hydroxymethylbilane = uroporphyrinogen III + H2O [RHEA:18965]
Step 4 of 4: uroporphyrinogen decarboxylase (EC 4.1.1.37). Genes: hemE (H8B22_02965, A0A7H0FYT7)
  uroporphyrinogen III + 4 H(+) = coproporphyrinogen III + 4 CO2 [RHEA:19865]

Sub-pathway: protoporphyrinogen-IX from coproporphyrinogen-III (AdoMet route)
Step 1 of 1: coproporphyrinogen dehydrogenase (EC 1.3.98.3). Genes: hemN (H8B22_13285, A0A7H0FWL6)
  coproporphyrinogen III + 2 S-adenosyl-L-methionine = protoporphyrinogen IX + 2 5'-deoxyadenosine + 2 L-methionine + 2 CO2 [RHEA:15425]

Sub-pathway: protoporphyrinogen-IX from coproporphyrinogen-III (O2 route)
Step 1 of 1: coproporphyrinogen oxidase (EC 1.3.3.3). Genes: hemF (H8B22_08495, A0A7H0FU53)
  coproporphyrinogen III + O2 + 2 H(+) = protoporphyrinogen IX + 2 CO2 + 2 H2O [RHEA:18257]

Sub-pathway: protoporphyrin-IX from protoporphyrinogen-IX
Step 1 of 1. Genes: H8B22_10985 (A0A7H0FVF4)
  protoporphyrinogen IX + 3 A = protoporphyrin IX + 3 AH2 [RHEA:62000]
